1926283.3 (emmamglass/ProbioticsAndWomensHealth): genome-scale metabolic model of Lachnoclostridium edouardi
File 1926283.3.sbml in the GitHub repository emmamglass/ProbioticsAndWomensHealth.

The model has 1119 reactions, 1189 metabolites and 982 genes. Metabolites by compartment: cytosol 1138, extracellular 51.
The model file names no subsystems; reactions are grouped by the subsystem or pathway that their identifiers have in BiGG, VMH, KEGG or MetaCyc, so a group may be only a fragment of its pathway.

Subsystems (reactions, genes):
- Reactions with no subsystem: 100, 127
- Purine metabolism: 77, 107
- Pyrimidine metabolism: 61, 58
- Exchange and demand reactions: 52, 0
- Transport: 42, 0
- Fatty acid biosynthesis: 36, 18
- Porphyrin and chlorophyll metabolism: 35, 34
- Glycine, serine and threonine metabolism: 27, 43
- Arginine and proline metabolism: 27, 29
- Glycolysis / Gluconeogenesis: 26, 47
- Cysteine and methionine metabolism: 24, 31
- Pentose phosphate pathway: 20, 47
- Phenylalanine, tyrosine and tryptophan biosynthesis: 19, 27
- Nicotinate and nicotinamide metabolism: 18, 18
- Amino sugar and nucleotide sugar metabolism: 17, 18
- Fructose and mannose metabolism: 16, 31
- Valine, leucine and isoleucine biosynthesis: 16, 12
- One carbon pool by folate: 16, 13
- Glycerophospholipid metabolism: 16, 16
- Starch and sucrose metabolism: 15, 22
- Glyoxylate and dicarboxylate metabolism: 15, 27
- Alanine, aspartate and glutamate metabolism: 15, 31
- Ubiquinone and other terpenoid-quinone biosynthesis: 15, 12
- Pentose and glucuronate interconversions: 14, 17
- Lysine biosynthesis: 14, 24
- Phenylalanine metabolism: 14, 22
- Pantothenate and CoA biosynthesis: 14, 15
- Galactose metabolism: 13, 14
- Methane metabolism: 12, 19
- Histidine metabolism: 12, 15
- Terpenoid backbone biosynthesis: 12, 12
- Pyruvate metabolism: 12, 20
- Lipopolysaccharide biosynthesis: 10, 11
- Valine, leucine and isoleucine degradation: 10, 6
- Chlorocyclohexane and chlorobenzene degradation: 10, 5
- Folate biosynthesis: 9, 10
- Drug metabolism - other enzymes: 9, 14
- Thiamine metabolism: 9, 11
- Tryptophan metabolism: 8, 10
- Selenocompound metabolism: 8, 18
- Butanoate metabolism: 8, 7
- Peptidoglycan biosynthesis: 8, 9
- Vitamin B6 metabolism: 8, 9
- Glycerolipid metabolism: 7, 9
- Citrate cycle (TCA cycle): 7, 15
- Propanoate metabolism: 7, 14
- Ascorbate and aldarate metabolism: 7, 7
- Streptomycin biosynthesis: 7, 13
- Nitrogen metabolism: 6, 21
- Riboflavin metabolism: 6, 10
- Tyrosine metabolism: 6, 13
- Inositol phosphate metabolism: 6, 6
- Benzoate degradation: 6, 11
- Glucosinolate biosynthesis: 6, 1
- Chloroalkane and chloroalkene degradation: 5, 10
- Aminobenzoate degradation: 5, 8
- Sulfur metabolism: 5, 9
- Cyanoamino acid metabolism: 4, 4
- Glutathione metabolism: 4, 3
- Fatty Acid Degradation: 4, 12
- Primary bile acid biosynthesis: 4, 1
- Monoterpenoid biosynthesis: 4, 1
- D-Alanine metabolism: 3, 5
- Sphingolipid metabolism: 3, 4
- Carbon fixation in photosynthetic organisms: 3, 11
- D-Glutamine and D-glutamate metabolism: 3, 3
- Styrene degradation: 3, 5
- C5-Branched dibasic acid metabolism: 3, 7
- Drug metabolism - cytochrome P450: 3, 5
- Phosphonate and phosphinate metabolism: 3, 3
- molybdenum cofactor biosynthesis: 2, 5
- Taurine and hypotaurine metabolism: 2, 5
- Phenylpropanoid biosynthesis: 2, 4
- Atrazine degradation: 2, 1
- Naphthalene degradation: 2, 8
- Carbon fixation pathways in prokaryotes: 2, 2
- Limonene and pinene degradation: 2, 5
- Butirosin and neomycin biosynthesis: 2, 8
- Fluorobenzoate degradation: 2, 1
- Toluene degradation: 2, 1
- Biotin metabolism: 2, 2
- Arachidonic acid metabolism: 2, 1
- Ether lipid metabolism: 2, 1
- archaetidylserine and archaetidylethanolamine biosynthesis: 2, 0
- cyanate degradation: 1, 1
- Biosynthesis of ansamycins: 1, 7
- acetyl-CoA fermentation to butanoate II: 1, 1
- Biosynthesis of unsaturated fatty acids: 1, 5
- Metabolism of xenobiotics by cytochrome P450: 1, 5
- Retinol metabolism: 1, 5
- Steroid degradation: 1, 1
- Caprolactam degradation: 1, 4
- Biosynthesis of vancomycin group antibiotics: 1, 1
- pyruvate fermentation to acetate and lactate I: 1, 1
- superpathway of cytosolic glycolysis (plants), pyruvate dehydrogenase and TCA cycle: 1, 1
- Glycosphingolipid biosynthesis - ganglio series: 1, 1
- beta-Alanine metabolism: 1, 1
- trehalose degradation I (low osmolarity): 1, 1
- Puromycin biosynthesis: 1, 1
- fatty acid beta-oxidation II (peroxisome): 1, 2
- lactose degradation II: 1, 1
- ribose phosphorylation: 1, 1
- glycerol degradation V: 1, 2
- Polyketide sugar unit biosynthesis: 1, 1
- Fatty acid elongation: 1, 1
- 4-hydroxyphenylacetate degradation: 1, 2
- Steroid biosynthesis: 1, 1
- S-methyl-5'-thioadenosine degradation III: 1, 2
- N-Glycan biosynthesis: 1, 4
- nylon-6 oligomer degradation: 1, 1
- Steroid hormone biosynthesis: 1, 2
- citrate lyase activation: 1, 1
- superpathway of seleno-compound metabolism: 1, 2
- nitrate reduction V (assimilatory): 1, 0
- oleoresin monoterpene volatiles biosynthesis: 1, 0
- L-methionine biosynthesis IV (archaea): 1, 0
- enterobacterial common antigen biosynthesis: 1, 0
- L-lysine biosynthesis I: 1, 0
- poly(ribitol phosphate) wall teichoic acid biosynthesis I (B. subtilis): 1, 0
- nitrate reduction I (denitrification): 1, 0
- Bisphenol degradation: 1, 0
- nitrite-dependent anaerobic methane oxidation: 1, 0
- rubber biosynthesis: 1, 0
- iron reduction and absorption: 1, 0
- 4-aminophenol degradation: 1, 0
- 1,3-propanediol biosynthesis (engineered): 1, 0

Biomass reaction Biomass Reaction: 0.4 Protein biosynthesis + 0.15 RNA transcription + 0.05 DNA replication + 0.05 Lipid + 0.2 Cell Wall polymer + 0.2 Cofactor Pool + 20 H2O + 20 ATP => Biomass + 20 ADP + 20 Phosphate